A KEGG organism pathway
Organism: Plasmodium yoelii (Eukaryotes > Protists > Alveolates > Apicomplexans)
Genes are placed on KEGG's reference pathway by orthology. The organism may not use every step.

Reactions
  Ammonia => L-Glutamine. ATP + L-Glutamate + Ammonia <=> ADP + Orthophosphate + L-Glutamine (R00253, EC 6.3.1.2). Catalysed by glutamine synthetase: PY17X_0826800.
  L-Glutamine => Carbamoyl phosphate. 2 ATP + L-Glutamine + HCO3- + H2O <=> 2 ADP + Orthophosphate + L-Glutamate + Carbamoyl phosphate (R00575, EC 6.3.5.5). Catalysed by carbamoyl-phosphate synthase: PY17X_1408400.
  L-Arginine => L-Ornithine + Urea. L-Arginine + H2O <=> L-Ornithine + Urea (R00551, EC 3.5.3.1). Catalysed by arginase: PY17X_0417600.
  L-Glutamate <=> Ammonia. L-Glutamate + NAD+ + H2O <=> 2-Oxoglutarate + Ammonia + NADH + H+ (R00243, EC 1.4.1.2). Catalysed by glutamate dehydrogenase: PY17X_1231700.
  L-Glutamate <=> Ammonia. L-Glutamate + NADP+ + H2O <=> 2-Oxoglutarate + Ammonia + NADPH + H+ (R00248, EC 1.4.1.4). Catalysed by glutamate dehydrogenase (NADP+): PY17X_1015500, PY17X_1028600.
  L-Glutamine => Ammonia. L-Glutamine + H2O <=> L-Glutamate + Ammonia (R00256, EC 6.3.5.5). Catalysed by carbamoyl-phosphate synthase: PY17X_1408400.
  2-Oxoglutarate => L-Glutamate. L-Aspartate + 2-Oxoglutarate <=> Oxaloacetate + L-Glutamate (R00355, EC 2.6.1.1). Catalysed by aspartate aminotransferase, mitochondrial: PY17X_0302900.

Name of this pathway: Arginine biosynthesis - Plasmodium yoelii
KEGG pathway pyo00220
Class: Metabolism > Amino acid metabolism
